# Protein homeostasis > proteolysis > metallopeptidase activities > M48 families > zinc metalloprotease (STE24)

Organism: Gossypium hirsutum
Source: MapMan bin assignment (PLAZA 5.0)

Genes assigned to this bin (3):
- Gohir.A11G091500
- Gohir.A13G099905
- Gohir.D11G096200

Identifier: 19.4.5.5.2
Parent bin: Protein homeostasis > proteolysis > metallopeptidase activities > M48 families
